Propanoate metabolism in Kineosphaera limosa NBRC 100340
Subsystem of EMBL GEMs Kineosphaera limosa NBRC 100340, a genome-scale metabolic model of Kineosphaera limosa NBRC 100340. It holds 3 reactions and 7 genes.
The model file names no subsystems; reactions are grouped by the subsystem or pathway that their identifiers have in BiGG, VMH, KEGG or MetaCyc, so a group may be only a fragment of its pathway.

1. Acetyl-CoA synthase (propionate), EC 6.2.1.17
   ATP + CoA + Propionate (n-C3:0) -> AMP + Propanoyl-CoA + Diphosphate  (cytosol)
   Genes: WP_006590676.1 or WP_006591217.1 or WP_006593798.1

2. Propionyl-CoA carboxylase, EC 6.4.1.3
   ATP + Bicarbonate + Propanoyl-CoA -> ADP + H+ + (S)-Methylmalonyl-CoA + Phosphate  (cytosol)
   Genes: WP_006593294.1 or (WP_006593720.1 and WP_083876210.1)

3. (S)-Methylmalonate semialdehyde:NAD+ oxidoreductase (CoA-propanoylating), EC 1.2.1.27
   CoA + NAD+ + (S)-Methylmalonate semialdehyde -> CO2 + NADH + Propanoyl-CoA  (cytosol)
   Genes: WP_006591198.1